One subsystem of EMBL GEMs Hymenobacter daecheongensis DSM 21074, a genome-scale metabolic model of Hymenobacter daecheongensis DSM 21074: 3 reactions and 2 genes.
The model file names no subsystems; reactions are grouped by the subsystem or pathway that their identifiers have in BiGG, VMH, KEGG or MetaCyc, so a group may be only a fragment of its pathway.

1. DCTP deaminase, EC 3.5.4.13
   CTP + H+ + H2O → Ammonium + UTP  (cytosol)
   Genes: WP_073107822.1

2. ITP:cytidine 5'-phosphotransferase, EC 2.7.1.48
   Cytidine + ITP → CMP + H+ + IDP  (cytosol)
   Genes: WP_073106759.1

3. Uridine kinase (ITP:Uridine), EC 2.7.1.48
   ITP + Uridine → H+ + IDP + UMP  (cytosol)
   Genes: WP_073106759.1

Genes: WP_073107822.1, WP_073106759.1

Subsystem: Pyrimidine metabolism